MapMan bin: Photosynthesis > photorespiration > phosphoglycolate phosphatase
Species: Oryza alta
Database: MapMan bin assignment (PLAZA 5.0)
Identifier: 1.3.1
Parent bin: Photosynthesis > photorespiration

Genes assigned to this bin (4):
GWHGAZTO030223, GWHGAZTO050415, GWHGAZTO079904, GWHGAZTO096901
